Glutathione metabolism in Lysobacter antibioticus

Class: Sulfur metabolism. Proteins placed by automatic annotation (unreviewed entries).

Member: glutathione gamma-glutamate hydrolase (EC 3.4.19.13); gamma-glutamyltransferase (EC 2.3.2.2). Genes: ggt (LA76x_4850, A0A0S2FHD4)
  glutathione + H2O = L-cysteinylglycine + L-glutamate [RHEA:28807]
  an S-substituted glutathione + H2O = an S-substituted L-cysteinylglycine + L-glutamate [RHEA:59468]
  an N-terminal (5-L-glutamyl)-[peptide] + an alpha-amino acid = 5-L-glutamyl amino acid + an N-terminal L-alpha-aminoacyl-[peptide] [RHEA:23904]
Member: glutathione gamma-glutamate hydrolase (EC 3.4.19.13); gamma-glutamyltransferase (EC 2.3.2.2). Genes: ggt (LA76x_1788, A0A0S2F8S6)
  an S-substituted glutathione + H2O = an S-substituted L-cysteinylglycine + L-glutamate [RHEA:59468]
  glutathione + H2O = L-cysteinylglycine + L-glutamate [RHEA:28807]
  an N-terminal (5-L-glutamyl)-[peptide] + an alpha-amino acid = 5-L-glutamyl amino acid + an N-terminal L-alpha-aminoacyl-[peptide] [RHEA:23904]
